Organism: Rattus norvegicus (translated from human by orthology)
Evidence: text mining, prediction, high-throughput screens or automatic expansion of pathway diagrams; not curated as such by hand

Text-mined or predicted regulation:
- Transcription factors without a cited paper, each regulates transcription of [this gene product]: A0A8I5ZMQ8, Egr1, Esr1, Fos, Gata2 [PAZAR, DoRothEA confidence D]

Target: Abhd8
Identifier: A0A8I6AIY3